Organism: Natronolimnohabitans innermongolicus JCM 12255. Proteins placed by automatic annotation (unreviewed entries).

Sub-pathway: UDP from UMP (UMPK route)
Step 1 of 1: UMP kinase (EC 2.7.4.22). Genes: pyrH (C493_13448, L9X0D9)
  UMP + ATP = UDP + ADP [RHEA:24400]

Sub-pathway: CTP from UDP
Step 2 of 2: CTP synthase (glutamine hydrolyzing) (EC 6.3.4.2). Genes: pyrG (C493_05510, L9XBT3)
  UTP + L-glutamine + ATP + H2O = CTP + L-glutamate + ADP + phosphate + 2 H(+) [RHEA:26426]
  UTP + NH4(+) + ATP = CTP + ADP + phosphate + 2 H(+) [RHEA:16597]
  L-glutamine + H2O = L-glutamate + NH4(+) [RHEA:15889]

Pathway: CTP biosynthesis via de novo pathway (pyrimidine metabolism) in Natronolimnohabitans innermongolicus JCM 12255.
